cinnamoyl-CoA biosynthesis

Organism: Rosa chinensis
Source: RchinensisCyc enzyme list, placed on PMN pathways by enzyme name (computationally predicted pathway/genome database)

Identifier: PWY-6457
Synonyms: (E)-cinnamoyl-CoA biosynthesis; trans-cinnamoyl-coenzyme A biosynthesis; cinnamoyl-CoA biosynthesis
Pathway class: Aromatic Compound Biosynthesis; Cinnamate Biosynthesis
Linked pathways: salicylate -> volatile benzenoid biosynthesis I (ester formation); benzoyl-CoA -> volatile benzenoid biosynthesis I (ester formation)
Evidence in the reference record: experimental
References: PMID 12502351, 12082112, 12511484, 19896942

Summary (from the reference record of this pathway):
General Background (E)-cinnamoyl-CoA and the closely related compound, 4-coumaroyl-CoA are important precursors to a number of compound classes, including phenylpropanoids, flavonoids, and volatile benzenoids in plants and polyketides in plants and bacteria [PMID 12502351, 19258320]. Members of these classes can play many roles, for instance as defense, signaling, pigment, and aroma compounds. About This Pathway Both (E)-cinnamoyl-CoA and 4-coumaroyl-CoA are derived from trans-cinnamate produced from L-phenylalanine by the activity of a phenylalanine ammonia lysase (PAL). Their only structural difference is the presence of a hydroxyl group in the 4-position on the benzene ring. If the hydroxyl group is added directly to trans-cinnamate, then 4-coumaroyl-CoA can be made without a (E)-cinnamoyl-CoA intermediate (see phenylpropanoid biosynthesis, initial reactions and phenylpropanoid biosynthesis). However, as shown in this pathway, trans-cinnamate can be also be a direct substrate for a CoA ligase. In some cases, the (E)-cinnamoyl-CoA generated by this enzyme may be used directly in secondary metabolic pathways (e.g. benzoate biosynthesis I (CoA-dependent, β-oxidative), pinobanksin biosynthesis), however, it may also be used to produce 4-coumaroyl-CoA through a late hydroxylation (e.g. curcuminoid biosynthesis). Although PAL has been well-characterized in plants since its initial discovery in 1961 [PMID 14458851], it wasn't until much later than an enzyme believed to be responsible for catalyzing the second step in this pathway was first identified in bacteria [PMID 12502351]. In plants, the first step in this pathway is often rate limiting, for example, in the production of flavonoids. Therefore, expression levels and activity levels of PAL are often highly regulated and changes are induced by different stresses (rev. in [PMID 17612622], ex. in [PMID 16456646]).

Reactions in order:
1. L-phenylalanine => trans-cinnamate + ammonium (EC 4.3.1.25, 4.3.1.24; PHENYLALANINE-AMMONIA-LYASE-RXN)
   enzyme: phenylalanine ammonia-lyase, encoded by RcHm_v2.0_Chr7g0212181, RcHm_v2.0_Chr3g0469861, RcHm_v2.0_Chr1g0363011
2. trans-cinnamate + coenzyme A + ATP => (E)-cinnamoyl-CoA + AMP + diphosphate (EC 6.2.1; RXN-2001)
   enzyme: cinnamate:CoA ligase, encoded by RcHm_v2.0_Chr3g0488561, RcHm_v2.0_Chr3g0488571

Genes (5): RcHm_v2.0_Chr7g0212181, RcHm_v2.0_Chr3g0469861, RcHm_v2.0_Chr1g0363011, RcHm_v2.0_Chr3g0488561, RcHm_v2.0_Chr3g0488571
